A KEGG organism pathway
Organism: Chromobacterium sp. ATCC 53434 (Prokaryotes > Bacteria > Betaproteobacteria > Chromobacterium)
Projected from a reference pathway through KEGG orthologs, so not all of it need apply to this organism.

Reaction sequence 1
1) L-Aspartate => 4-Phospho-L-aspartate. ATP + L-Aspartate <=> ADP + 4-Phospho-L-aspartate (R00480, EC 2.7.2.4). Catalysed by aspartate kinase: CXB49_17165.
2) 4-Phospho-L-aspartate => L-Aspartate 4-semialdehyde. L-Aspartate 4-semialdehyde + Orthophosphate + NADP+ <=> 4-Phospho-L-aspartate + NADPH + H+ (R02291, EC 1.2.1.11). Catalysed by aspartate-semialdehyde dehydrogenase: asd (CXB49_07870), CXB49_07875.
3) L-Aspartate 4-semialdehyde <=> L-Homoserine. L-Homoserine + NAD+ <=> L-Aspartate 4-semialdehyde + NADH + H+ (R01773, EC 1.1.1.3). Catalysed by homoserine dehydrogenase: CXB49_17275. Alternatively: L-Homoserine + NADP+ <=> L-Aspartate 4-semialdehyde + NADPH + H+ (R01775, EC 1.1.1.3). Catalysed by homoserine dehydrogenase: CXB49_17275.
4) L-Homoserine => O-Phospho-L-homoserine. ATP + L-Homoserine <=> ADP + O-Phospho-L-homoserine (R01771, EC 2.7.1.39). Catalysed by homoserine kinase type II: thrB (CXB49_00755).
5) O-Phospho-L-homoserine => L-Threonine. O-Phospho-L-homoserine + H2O <=> L-Threonine + Orthophosphate (R01466, EC 4.2.3.1). Catalysed by threonine synthase: CXB49_17265.

Reaction sequence 2
1) 3-Phospho-D-glycerate <=> 3-Phosphonooxypyruvate. 3-Phospho-D-glycerate + NAD+ <=> 3-Phosphonooxypyruvate + NADH + H+ (R01513, EC 1.1.1.95). Catalysed by D-3-phosphoglycerate dehydrogenase / 2-oxoglutarate reductase: CXB49_19135.
2) 3-Phosphonooxypyruvate <=> O-Phospho-L-serine. O-Phospho-L-serine + 2-Oxoglutarate <=> 3-Phosphonooxypyruvate + L-Glutamate (R04173, EC 2.6.1.52). Catalysed by phosphoserine aminotransferase: CXB49_09350.
3) O-Phospho-L-serine => L-Serine. O-Phospho-L-serine + H2O <=> L-Serine + Orthophosphate (R00582, EC 3.1.3.3). Catalysed by phosphoserine phosphatase: serB (CXB49_03960).

Reaction sequence 3
1) Glycine + Lipoylprotein <=> [Protein]-S8-aminomethyldihydrolipoyllysine + CO2 (R03425, EC 1.4.4.2). Catalysed by glycine cleavage system P protein (glycine dehydrogenase): gcvP (CXB49_04425).
2) [Protein]-S8-aminomethyldihydrolipoyllysine + Tetrahydrofolate <=> Dihydrolipoylprotein + 5,10-Methylenetetrahydrofolate + Ammonia (R04125, EC 2.1.2.10). Catalysed by glycine cleavage system T protein (aminomethyltransferase): gcvT (CXB49_04415).
3) Dihydrolipoylprotein => Lipoylprotein. Dihydrolipoylprotein + NAD+ <=> Lipoylprotein + NADH + H+ (R03815, EC 1.8.1.4). Catalysed by dihydrolipoyl dehydrogenase: CXB49_08830, lpdA (CXB49_16815), lpdA (CXB49_22395).
4) From the substrate of step 2: Glycine + Tetrahydrofolate => Ammonia + 5,10-Methylenetetrahydrofolate. Glycine + Tetrahydrofolate + NAD+ <=> 5,10-Methylenetetrahydrofolate + Ammonia + CO2 + NADH + H+ (R01221, EC 1.4.1.27). Catalysed by glycine cleavage system P protein (glycine dehydrogenase): gcvP; dihydrolipoyl dehydrogenase: CXB49_08830, lpdA; glycine cleavage system T protein (aminomethyltransferase): gcvT; glycine cleavage system H protein: gcvH (CXB49_04420).

Reaction sequence 4
1) L-Serine + L-Homocysteine => L-Cystathionine. L-Serine + L-Homocysteine <=> L-Cystathionine + H2O (R01290, EC 4.2.1.22). Catalysed by cystathionine beta-synthase: CXB49_04635.
2) L-Cystathionine <=> L-Cysteine. L-Cystathionine + H2O <=> L-Cysteine + Ammonia + 2-Oxobutanoate (R01001, EC 4.4.1.1). Catalysed by cystathionine gamma-lyase: CXB49_04640.

Further reactions
- L-Aspartate 4-semialdehyde => L-2,4-Diaminobutanoate. L-Glutamate + L-Aspartate 4-semialdehyde <=> 2-Oxoglutarate + L-2,4-Diaminobutanoate (R06977, EC 2.6.1.76). Catalysed by diaminobutyrate-2-oxoglutarate transaminase: CXB49_11440.
- Glycine <=> L-Serine. 5,10-Methylenetetrahydrofolate + Glycine + H2O <=> Tetrahydrofolate + L-Serine (R00945, EC 2.1.2.1). Catalysed by glycine hydroxymethyltransferase: glyA (CXB49_15900).
- L-Serine => Pyruvate. L-Serine <=> Pyruvate + Ammonia (R00220, EC 4.3.1.17, 4.3.1.19). Catalysed by L-serine dehydratase: CXB49_07165, CXB49_15395; threonine dehydratase: ilvA (CXB49_06000).
- L-Threonine <=> Glycine. L-Threonine <=> Glycine + Acetaldehyde (R00751, EC 4.1.2.48). Catalysed by threonine aldolase: CXB49_19495.
- Glycine <=> L-2-Amino-3-oxobutanoic acid. Acetyl-CoA + Glycine <=> CoA + L-2-Amino-3-oxobutanoic acid (R00371, EC 2.3.1.29). Catalysed by glycine C-acetyltransferase: CXB49_14170.
- Glycine <=> L-Allothreonine. L-Allothreonine <=> Glycine + Acetaldehyde (R06171, EC 4.1.2.48). Catalysed by threonine aldolase: CXB49_19495.
- L-Threonine => 2-Oxobutanoate. L-Threonine <=> 2-Oxobutanoate + Ammonia (R00996, EC 4.3.1.19). Catalysed by threonine dehydratase: ilvA.
- L-Threonine => L-2-Amino-3-oxobutanoic acid. L-Threonine + NAD+ <=> L-2-Amino-3-oxobutanoic acid + NADH + H+ (R01465, EC 1.1.1.103). Catalysed by threonine 3-dehydrogenase: CXB49_14165.
- D-Serine <=> Pyruvate. D-Serine <=> Pyruvate + Ammonia (R00221, EC 4.3.1.18). Catalysed by D-serine dehydratase: dsdA (CXB49_11600).
- L-Serine => L-Cysteine. L-Serine + Hydrogen sulfide <=> L-Cysteine + H2O (R00891, EC 4.2.1.22). Catalysed by cystathionine beta-synthase: CXB49_04635.
- L-Serine => Phosphatidylserine. CDP-diacylglycerol + L-Serine <=> CMP + Phosphatidylserine (R01800, EC 2.7.8.8). Catalysed by CDP-diacylglycerol---serine O-phosphatidyltransferase: CXB49_16615.
- L-Serine => L-Tryptophan. L-Serine + Indoleglycerol phosphate <=> L-Tryptophan + D-Glyceraldehyde 3-phosphate + H2O (R02722, EC 4.2.1.20). Catalysed by tryptophan synthase alpha chain: CXB49_07905; tryptophan synthase beta chain: trpB (CXB49_07900).
- D-Glycerate <=> Hydroxypyruvate. D-Glycerate + NAD+ <=> Hydroxypyruvate + NADH + H+ (R01388, EC 1.1.1.29). Catalysed by glycerate dehydrogenase: CXB49_02335.
- D-Glycerate => 2-Phospho-D-glycerate. D-Glycerate + ATP <=> 2-Phospho-D-glycerate + ADP (R08572, EC 2.7.1.165). Catalysed by glycerate 2-kinase: CXB49_03095.
- 2-Phospho-D-glycerate <=> 3-Phospho-D-glycerate (R01518, EC 5.4.2.11, 5.4.2.12). Catalysed by 2,3-bisphosphoglycerate-independent phosphoglycerate mutase: CXB49_04820; 2,3-bisphosphoglycerate-dependent phosphoglycerate mutase: CXB49_05410.

Other genes on the map
- CXB49_13770: glyoxylate/hydroxypyruvate reductase

Name of this pathway: Glycine, serine and threonine metabolism - Chromobacterium sp. ATCC 53434
KEGG pathway chro00260
Class: Metabolism > Amino acid metabolism

Serine is derived from 3-phospho-D-glycerate, an intermediate of glycolysis, and glycine is derived from serine. Threonine is an essential amino acid, which animals cannot synthesize. In bacteria and plants, threonine is derived from aspartate.

Modules complete in this genome
- Serine biosynthesis, glycerate-3P => serine (M00020)
- Cysteine biosynthesis, homocysteine + serine => cysteine (M00338)
- Threonine biosynthesis, aspartate => homoserine => threonine (M00018)
- Glycine cleavage system (M00621)
